Organism: Sphingobium xenophagum. Proteins placed by automatic annotation (unreviewed entries).

Sub-pathway: pyridoxal 5'-phosphate from pyridoxine 5'-phosphate
Step 1 of 1: pyridoxal 5'-phosphate synthase (EC 1.4.3.5). Genes: pdxH (MBESOW_P0342, A0A401IXK0)
  pyridoxine 5'-phosphate + O2 = pyridoxal 5'-phosphate + H2O2 [RHEA:15149]
  pyridoxamine 5'-phosphate + O2 + H2O = pyridoxal 5'-phosphate + H2O2 + NH4(+) [RHEA:15817]

Pathway: pyridoxal 5'-phosphate salvage (cofactor metabolism) in Sphingobium xenophagum.
